Pyrimidine metabolism - Pedobacter mucosus
KEGG pathway pmuo00240
Organism: Pedobacter mucosus (Prokaryotes > Bacteria > Bacteroidota > Pedobacter)
Projected from a reference pathway through KEGG orthologs, so not all of it need apply to this organism.
Class: Metabolism > Nucleotide metabolism

## Pyrimidine ribonucleotide biosynthesis, UMP => UDP/UTP,CDP/CTP (module M00052, complete in this genome)
1) UMP <=> UDP. ATP + UMP <=> ADP + UDP (R00158, EC 2.7.4.22). Catalysed by uridylate kinase: pyrH (LOK61_15675).
2) UDP <=> UTP. ATP + UDP <=> ADP + UTP (R00156, EC 2.7.4.6). Catalysed by nucleoside-diphosphate kinase: LOK61_20365.
3) UTP => CTP. ATP + UTP + Ammonia <=> ADP + Orthophosphate + CTP (R00571, EC 6.3.4.2). Catalysed by CTP synthase: LOK61_07765. Alternatively: ATP + UTP + L-Glutamine + H2O <=> ADP + Orthophosphate + CTP + L-Glutamate (R00573, EC 6.3.4.2). Catalysed by CTP synthase: LOK61_07765.
4) CTP <=> CDP. ATP + CDP <=> ADP + CTP (R00570, EC 2.7.4.6). Catalysed by nucleoside-diphosphate kinase: LOK61_20365.

## Deoxyribonucleotide biosynthesis, ADP/GDP/CDP/UDP => dATP/dGTP/dCTP/dUTP (module M00053, complete in this genome)
1) ADP => dADP. dADP + Thioredoxin disulfide + H2O <=> Thioredoxin + ADP (R02017, EC 1.17.4.1). Catalysed by ribonucleoside-diphosphate reductase alpha chain: LOK61_01040; ribonucleoside-diphosphate reductase beta chain: LOK61_01035.
2) dADP => dATP. ATP + dADP <=> ADP + dATP (R01137, EC 2.7.4.6). Catalysed by nucleoside-diphosphate kinase: LOK61_20365.
3) New starting compound: GDP => dGDP. dGDP + Thioredoxin disulfide + H2O <=> GDP + Thioredoxin (R02019, EC 1.17.4.1). Catalysed by ribonucleoside-diphosphate reductase alpha chain: LOK61_01040; ribonucleoside-diphosphate reductase beta chain: LOK61_01035.
4) dGDP => dGTP. ATP + dGDP <=> ADP + dGTP (R01857, EC 2.7.4.6). Catalysed by nucleoside-diphosphate kinase: LOK61_20365.
5) New starting compound: CDP => dCDP. dCDP + Thioredoxin disulfide + H2O <=> Thioredoxin + CDP (R02024, EC 1.17.4.1). Catalysed by ribonucleoside-diphosphate reductase alpha chain: LOK61_01040; ribonucleoside-diphosphate reductase beta chain: LOK61_01035.
6) dCDP <=> dCTP. ATP + dCDP <=> ADP + dCTP (R02326, EC 2.7.4.6). Catalysed by nucleoside-diphosphate kinase: LOK61_20365.
7) New starting compound: UDP => dUDP. dUDP + Thioredoxin disulfide + H2O <=> Thioredoxin + UDP (R02018, EC 1.17.4.1). Catalysed by ribonucleoside-diphosphate reductase alpha chain: LOK61_01040; ribonucleoside-diphosphate reductase beta chain: LOK61_01035.
8) dUDP <=> dUTP. ATP + dUDP <=> ADP + dUTP (R02331, EC 2.7.4.6). Catalysed by nucleoside-diphosphate kinase: LOK61_20365.

## De novo pyrimidine biosynthesis, glutamine (+ PRPP) => UMP (module M00051, partly present)
1) L-Glutamine => Carbamoyl phosphate. 2 ATP + L-Glutamine + HCO3- + H2O <=> 2 ADP + Orthophosphate + L-Glutamate + Carbamoyl phosphate (R00575, EC 6.3.5.5). Catalysed by carbamoyl-phosphate synthase large subunit: carB (LOK61_18080); carbamoyl-phosphate synthase small subunit: carA (LOK61_12280).
2) Carbamoyl phosphate => N-Carbamoyl-L-aspartate. Carbamoyl phosphate + L-Aspartate <=> Orthophosphate + N-Carbamoyl-L-aspartate (R01397, EC 2.1.3.2). Catalysed by aspartate carbamoyltransferase catalytic subunit: LOK61_11840.
3) N-Carbamoyl-L-aspartate <=> (S)-Dihydroorotate. (S)-Dihydroorotate + H2O <=> N-Carbamoyl-L-aspartate (R01993, EC 3.5.2.3). Catalysed by dihydroorotase: LOK61_02295, LOK61_03620.
4) (S)-Dihydroorotate <=> Orotate. (S)-Dihydroorotate + Quinone <=> Orotate + Hydroquinone (R01868, EC 1.3.5.2). Catalysed by dihydroorotate dehydrogenase: LOK61_03440.
5) Orotate + 5-Phospho-alpha-D-ribose 1-diphosphate <=> Orotidine 5'-phosphate. Orotidine 5'-phosphate + Diphosphate <=> Orotate + 5-Phospho-alpha-D-ribose 1-diphosphate (R01870, EC 2.4.2.10). Catalysed by orotate phosphoribosyltransferase: pyrE (LOK61_09800).
6) Orotidine 5'-phosphate => UMP. Orotidine 5'-phosphate <=> UMP + CO2 (R00965, EC 4.1.1.23). Catalysed by orotidine-5'-phosphate decarboxylase: pyrF (LOK61_09960).

## Pyrimidine deoxyribonucleotide biosynthesis, UDP => dTTP (module M00938, partly present)
1) UDP => dUDP. Reaction R02018 (LOK61_01040, LOK61_01035), as in step 7 of module M00053.
2) dUDP <=> dUTP. Reaction R02331 (LOK61_20365), as in step 8 of module M00053.
3) dUTP => dUMP. dUTP + H2O <=> dUMP + Diphosphate (R02100, EC 3.6.1.23). Catalysed by dUTP diphosphatase: dut (LOK61_15785).
4) dUMP => dTMP. dUMP + 5,10-Methylenetetrahydrofolate <=> Dihydrofolate + dTMP (R02101, EC 2.1.1.45). Catalysed by thymidylate synthase: LOK61_11185.
5) dTMP => dTDP. Reaction R02094. No gene is listed for this step.
6) dTDP <=> dTTP. ATP + dTDP <=> ADP + dTTP (R02093, EC 2.7.4.6). Catalysed by nucleoside-diphosphate kinase: LOK61_20365.

## Further reactions
* 3-Oxopropanoate => 3-Hydroxypropanoate. 3-Hydroxypropanoate + NADP+ <=> 3-Oxopropanoate + NADPH + H+ (R09289, EC 1.1.1.-). Catalysed by 3-hydroxy acid dehydrogenase / malonic semialdehyde reductase: LOK61_12140.
* Uracil => UMP. UMP + Diphosphate <=> Uracil + 5-Phospho-alpha-D-ribose 1-diphosphate (R00966, EC 2.4.2.9). Catalysed by uracil phosphoribosyltransferase: upp (LOK61_16250); pyrimidine operon attenuation protein / uracil phosphoribosyltransferase: pyrR (LOK61_11835), LOK61_20630.
* UMP => Uridine. UMP + H2O <=> Uridine + Orthophosphate (R00963, EC 3.1.3.5). Catalysed by 5'-nucleotidase: LOK61_08795; 5'/3'-nucleotidase: surE (LOK61_13555).
* Uridine => UMP. ATP + Uridine <=> ADP + UMP (R00964, EC 2.7.1.48). Catalysed by uridine kinase: LOK61_08405.
* Uridine => UMP. UTP + Uridine <=> UDP + UMP (R00967). Catalysed by uridine kinase: LOK61_08405.
* Uridine => UMP. GTP + Uridine <=> GDP + UMP (R00968, EC 2.7.1.48). Catalysed by uridine kinase: LOK61_08405.
* Uridine => UMP. ITP + Uridine <=> IDP + UMP (R00970). Catalysed by uridine kinase: LOK61_08405.
* Uridine <=> Uracil. Uridine + Orthophosphate <=> Uracil + alpha-D-Ribose 1-phosphate (R01876, EC 2.4.2.2, 2.4.2.3). Catalysed by uridine phosphorylase: LOK61_06815; purine/pyrimidine-nucleoside phosphorylase: LOK61_05175.
* Uridine => UMP. dGTP + Uridine <=> dGDP + UMP (R01880). Catalysed by uridine kinase: LOK61_08405.
* Uridine => UMP. dTTP + Uridine <=> dTDP + UMP (R02097). Catalysed by uridine kinase: LOK61_08405.
* Uridine => UMP. dCTP + Uridine <=> dCDP + UMP (R02327). Catalysed by uridine kinase: LOK61_08405.
* Uridine => UMP. dUTP + Uridine <=> dUDP + UMP (R02332). Catalysed by uridine kinase: LOK61_08405.
* dUMP => Deoxyuridine. dUMP + H2O <=> Deoxyuridine + Orthophosphate (R02102, EC 3.1.3.5). Catalysed by 5'-nucleotidase: LOK61_08795; 5'/3'-nucleotidase: surE.
* Deoxyuridine => dUMP. ATP + Deoxyuridine <=> ADP + dUMP (R02099, EC 2.7.1.21). Catalysed by thymidine kinase: LOK61_01950.
* Deoxyuridine <=> Uracil. Deoxyuridine + Orthophosphate <=> Uracil + 2-Deoxy-D-ribose 1-phosphate (R02484, EC 2.4.2.3). Catalysed by uridine phosphorylase: LOK61_06815.
* dTMP => Thymidine. dTMP + H2O <=> Thymidine + Orthophosphate (R01569, EC 3.1.3.5). Catalysed by 5'-nucleotidase: LOK61_08795; 5'/3'-nucleotidase: surE.
* Thymidine => dTMP. ATP + Thymidine <=> ADP + dTMP (R01567, EC 2.7.1.21). Catalysed by thymidine kinase: LOK61_01950.
* Thymidine <=> Thymine + 2-Deoxy-D-ribose 1-phosphate. Thymidine + Orthophosphate <=> Thymine + 2-Deoxy-D-ribose 1-phosphate (R01570, EC 2.4.2.2). Catalysed by purine/pyrimidine-nucleoside phosphorylase: LOK61_05175.
* dTTP => dTMP. dTTP + H2O <=> dTMP + Diphosphate (R11323, EC 3.6.1.-). Catalysed by nucleoside triphosphate pyrophosphatase: LOK61_02390.
* UTP => UMP. UTP + H2O <=> UMP + Diphosphate (R00662, EC 3.6.1.-). Catalysed by nucleoside triphosphate pyrophosphatase: LOK61_02390.
* CTP => CMP. CTP + H2O <=> CMP + Diphosphate (R00515, EC 3.6.1.-). Catalysed by nucleoside triphosphate pyrophosphatase: LOK61_02390.
* Cytosine <=> Cytidine. Cytidine + Orthophosphate <=> Cytosine + alpha-D-Ribose 1-phosphate (R02296, EC 2.4.2.2). Catalysed by purine/pyrimidine-nucleoside phosphorylase: LOK61_05175.
* Cytidine => CMP. ATP + Cytidine <=> ADP + CMP (R00513, EC 2.7.1.48). Catalysed by uridine kinase: LOK61_08405.
* CMP => Cytidine. CMP + H2O <=> Cytidine + Orthophosphate (R00511, EC 3.1.3.5). Catalysed by 5'-nucleotidase: LOK61_08795; 5'/3'-nucleotidase: surE.
* Cytidine => CMP. UTP + Cytidine <=> UDP + CMP (R00516). Catalysed by uridine kinase: LOK61_08405.
* CMP <=> CDP. ATP + CMP <=> ADP + CDP (R00512, EC 2.7.4.25). Catalysed by CMP/dCMP kinase: cmk (LOK61_11770).
* dCMP => dUMP. dCMP + H2O <=> dUMP + Ammonia (R01663, EC 3.5.4.12). Catalysed by dCMP deaminase: LOK61_12070.
* dCMP => Deoxycytidine. dCMP + H2O <=> Deoxycytidine + Orthophosphate (R01664, EC 3.1.3.5). Catalysed by 5'-nucleotidase: LOK61_08795; 5'/3'-nucleotidase: surE.
* Deoxycytidine => dCMP. ATP + Deoxycytidine <=> ADP + dCMP (R01666, EC 2.7.1.74). Catalysed by deoxyadenosine/deoxycytidine kinase: LOK61_07745.
* dCMP <=> dCDP. ATP + dCMP <=> ADP + dCDP (R01665, EC 2.7.4.25). Catalysed by CMP/dCMP kinase: cmk.
* 2'-Deoxy-5-hydroxymethylcytidine-5'-diphosphate => 2'-Deoxy-5-hydroxymethylcytidine-5'-triphosphate. 2'-Deoxy-5-hydroxymethylcytidine-5'-diphosphate + ATP <=> 2'-Deoxy-5-hydroxymethylcytidine-5'-triphosphate + ADP (R00139, EC 2.7.4.6). Catalysed by nucleoside-diphosphate kinase: LOK61_20365.
* Deoxycytidine => Deoxyuridine. Deoxycytidine + H2O <=> Deoxyuridine + Ammonia (R02485, EC 3.5.4.5). Catalysed by cytidine deaminase: LOK61_00855.
* dCTP => dUTP. dCTP + H2O <=> dUTP + Ammonia (R02325, EC 3.5.4.13). Catalysed by dCTP deaminase: dcd (LOK61_18665).
* Cytidine => CMP. GTP + Cytidine <=> GDP + CMP (R00517, EC 2.7.1.48). Catalysed by uridine kinase: LOK61_08405.
* Cytidine => CMP. dATP + Cytidine <=> dADP + CMP (R01548). Catalysed by uridine kinase: LOK61_08405.
* Cytidine => Uridine. Cytidine + H2O <=> Uridine + Ammonia (R01878, EC 3.5.4.5). Catalysed by cytidine deaminase: LOK61_00855.
* Cytidine => CMP. dGTP + Cytidine <=> dGDP + CMP (R02091). Catalysed by uridine kinase: LOK61_08405.
* Cytidine => CMP. dCTP + Cytidine <=> dCDP + CMP (R02371). Catalysed by uridine kinase: LOK61_08405.
* Cytidine => CMP. dUTP + Cytidine <=> dUDP + CMP (R02372). Catalysed by uridine kinase: LOK61_08405.
* 3'-UMP => Uridine. 3'-UMP + H2O <=> Uridine + Orthophosphate (R01877, EC 3.1.3.6). Catalysed by 5'/3'-nucleotidase: surE.
* 3'-CMP => Cytidine. 3'-CMP + H2O <=> Cytidine + Orthophosphate (R02370, EC 3.1.3.6). Catalysed by 5'/3'-nucleotidase: surE.

## Modules complete in this genome
* Pyrimidine ribonucleotide biosynthesis, UMP => UDP/UTP,CDP/CTP (M00052)
* Deoxyribonucleotide biosynthesis, ADP/GDP/CDP/UDP => dATP/dGTP/dCTP/dUTP (M00053)
